One subsystem of EMBL GEMs Lactobacillus mellifer Bin4, a genome-scale metabolic model of Lactobacillus mellifer Bin4: 4 reactions and 1 gene.
The model file names no subsystems; reactions are grouped by the subsystem or pathway that their identifiers have in BiGG, VMH, KEGG or MetaCyc, so a group may be only a fragment of its pathway.

- H2O + NMN → Phosphate + N Ribosylnicotinamide C11H15N2O5 in the cytosol. Nicotinamide ribonucleotide phosphohydrolase (EC 3.1.3.5), encoded by WP_046315830.1.
- Phosphate + N Ribosylnicotinamide C11H15N2O5 ⇌ H+ + Nicotinamide + Alpha-D-Ribose 1-phosphate in the cytosol. Purine nucleoside phosphorylase (EC 2.4.2.1), no gene assigned.
- H+ + Nicotinate + Alpha-D-Ribose 1-phosphate → Phosphate + Nicotinate D-ribonucleoside in the cytosol. Nucleotide phosphatase (EC 2.4.2.1), no gene assigned.
- ATP + Nicotinate D-ribonucleoside → ADP + H+ + Nicotinate D-ribonucleotide in the cytosol. Nicotinate D-ribonucleotide synthase (ATP) (EC 2.7.1.173), encoded by WP_046315830.1.

Subsystem: NAD Metabolism